Integrated stress response (ISR) signaling pathway - Rhodococcus gordoniae
KEGG pathway rgor04156
Organism: Rhodococcus gordoniae (Prokaryotes > Bacteria > Actinomycetota > Rhodococcus)
Genes are placed on KEGG's reference pathway by orthology. The organism may not use every step.
Class: Cellular Processes > Cell growth and death

[Genes]
* htpG (NMQ04_16675): molecular chaperone HtpG [K04079]
* NMQ04_13200: tRNA-Ile [K14230]
* NMQ04_14085: tRNA-Met [K14230]
* NMQ04_15875: tRNA-Met [K14230]
* NMQ04_19550: tRNA-Met [K14230]
* dnaK (NMQ04_17445): molecular chaperone DnaK [K04043]
* groL (NMQ04_15040): chaperonin GroEL [K04077; EC 5.6.1.7]
* groL (NMQ04_16660): chaperonin GroEL [K04077; EC 5.6.1.7]
